AGORA2 Bacteroides thetaiotaomicron 7330: Inositol phosphate metabolism
Organism: Bacteroides thetaiotaomicron 7330
5 reactions and 3 genes.

reaction | equation | compartment | EC | gene rule | PMID
MI1PI: Myo-inositol-1-phosphate isomerase | 1D-myo-inositol 1-phosphate(2-) ⇌ D-Glucose 6-phosphate | cytosol | 5.5.1.4 | Bacteroides_thetaiotaomicron_7330__.RAST.CDS.1747 | -
MI1PP: Myo-Inositol 1-Phosphatase | Water + 1D-myo-inositol 1-phosphate(2-) → myo-inositol + hydrogenphosphate | cytosol | 3.1.3.25 | Bacteroides_thetaiotaomicron_7330__.RAST.CDS.283 | -
INS2D: inositol 2 dehydrogenase | myo-inositol + Nicotinamide adenine dinucleotide → 2-Inosose + proton + Nicotinamide adenine dinucleotide - reduced | cytosol | 1.1.1.18 | Bacteroides_thetaiotaomicron_7330__.RAST.CDS.4842 | -
MI3PP: Myo-Inositol 3-Phosphatase | Water + 1D-myo-inositol 3-phosphate(2-) → myo-inositol + hydrogenphosphate | cytosol | 3.1.3.25 | Bacteroides_thetaiotaomicron_7330__.RAST.CDS.283 | -
MI4PP: Myo-Inositol 4-Phosphatase | Water + 1D-myo-inositol 4-phosphate(2-) → myo-inositol + hydrogenphosphate | cytosol | 3.1.3.25 | Bacteroides_thetaiotaomicron_7330__.RAST.CDS.283 | -

Genes: Bacteroides_thetaiotaomicron_7330__.RAST.CDS.4842, Bacteroides_thetaiotaomicron_7330__.RAST.CDS.1747, Bacteroides_thetaiotaomicron_7330__.RAST.CDS.283